Organism: Aegilops tauschii
Source: MapMan bin assignment (PLAZA 5.0)

Genes assigned to this bin (1):
- AET2Gv20351200

MapMan bin: Lipid metabolism > fatty acid biosynthesis > plastidial fatty acid synthase (ptFAS) system > ketoacyl-ACP synthase (ptKAS) activities > ketoacyl-ACP synthase II
Identifier: 5.1.4.2.2
Parent bin: Lipid metabolism > fatty acid biosynthesis > plastidial fatty acid synthase (ptFAS) system > ketoacyl-ACP synthase (ptKAS) activities
